# Cell cycle organisation > cell cycle control > cyclin-dependent regulation > cyclin-dependent protein kinase complex > catalytic component CDKG

Organism: Triticum turgidum
Source: MapMan bin assignment (PLAZA 5.0)

Genes assigned to this bin (4):
TRITD2Av1G208940, TRITD2Bv1G172790, TRITD6Av1G133880, TRITD6Bv1G127510

Identifier: 13.1.1.2.7
Parent bin: Cell cycle organisation > cell cycle control > cyclin-dependent regulation > cyclin-dependent protein kinase complex
